# Secondary metabolism > terpenoids > terpene biosynthesis > triterpenoid synthase

Organism: Salvia bowleyana
Source: MapMan bin assignment (PLAZA 5.0)

Genes assigned to this bin (10):
- SalBow5G0351
- SalBow5G3276
- SalBow5G3541
- SalBow5G3831
- SalBow5G5381
- SalBow6G0376
- SalBow6G1298
- SalBow6G2077
- SalBow8G2232
- SalBow8G3165

Identifier: 9.1.4.3
Parent bin: Secondary metabolism > terpenoids > terpene biosynthesis
